# Cell wall organisation > cellulose > cellulose synthase complex (CSC) > microtubule-dependent CSC insertion

Organism: Chenopodium quinoa
Source: MapMan bin assignment (PLAZA 5.0)

Cell wall organisation > cellulose > cellulose synthase complex (CSC) > microtubule-dependent CSC insertion > microtubule-interacting protein (CC) (3):
AUR62003890, LOC110696619, LOC110710051

Cell wall organisation > cellulose > cellulose synthase complex (CSC) > microtubule-dependent CSC insertion > regulatory protein (CSI) (4):
- LOC110682174 (protein CELLULOSE SYNTHASE INTERACTIVE 1-like)
- LOC110709759 (protein CELLULOSE SYNTHASE INTERACTIVE 3-like)
- LOC110718180 (protein CELLULOSE SYNTHASE INTERACTIVE 1-like)
- LOC110724602 (protein CELLULOSE SYNTHASE INTERACTIVE 3-like)

Cell wall organisation > cellulose > cellulose synthase complex (CSC) > microtubule-dependent CSC insertion > regulatory protein (CMU) (6):
- LOC110700400 (protein KINESIN LIGHT CHAIN-RELATED 3-like)
- AUR62020719
- AUR62007019
- AUR62019883
- AUR62028002
- AUR62030969

Cell wall organisation > cellulose > cellulose synthase complex (CSC) > microtubule-dependent CSC insertion > matrix polysaccharide-trafficking kinesin (FRA) (2):
LOC110709968, LOC110724427

Identifier: 21.1.1.4
Parent bin: Cell wall organisation > cellulose > cellulose synthase complex (CSC)
Child terms with annotated genes: Cell wall organisation > cellulose > cellulose synthase complex (CSC) > microtubule-dependent CSC insertion > microtubule-interacting protein (CC) (3); Cell wall organisation > cellulose > cellulose synthase complex (CSC) > microtubule-dependent CSC insertion > regulatory protein (CSI) (4); Cell wall organisation > cellulose > cellulose synthase complex (CSC) > microtubule-dependent CSC insertion > regulatory protein (CMU) (6); Cell wall organisation > cellulose > cellulose synthase complex (CSC) > microtubule-dependent CSC insertion > matrix polysaccharide-trafficking kinesin (FRA) (2)
